# Purine metabolism - Rhodobacter capsulatus
KEGG pathway rcp00230
Organism: Rhodobacter capsulatus (Prokaryotes > Bacteria > Alphaproteobacteria > Rhodobacter)
The steps and any description are KEGG's general ones. This genome's genes are matched to them by orthology.
Class: Metabolism > Nucleotide metabolism

[De novo purine biosynthesis, PRPP + glutamine => IMP (module M00048, complete in this genome)]
1. 5-Phospho-alpha-D-ribose 1-diphosphate + L-Glutamine => 5-Phosphoribosylamine. 5-Phosphoribosylamine + Diphosphate + L-Glutamate <=> L-Glutamine + 5-Phospho-alpha-D-ribose 1-diphosphate + H2O (R01072, EC 2.4.2.14). Catalysed by amidophosphoribosyltransferase: purF (RCAP_rcc01569).
2. 5-Phosphoribosylamine => 5'-Phosphoribosylglycinamide. ATP + 5-Phosphoribosylamine + Glycine <=> ADP + Orthophosphate + 5'-Phosphoribosylglycinamide (R04144, EC 6.3.4.13). Catalysed by phosphoribosylamine---glycine ligase: purD (RCAP_rcc02393).
3. 5'-Phosphoribosylglycinamide => 5'-Phosphoribosyl-N-formylglycinamide. 10-Formyltetrahydrofolate + 5'-Phosphoribosylglycinamide <=> Tetrahydrofolate + 5'-Phosphoribosyl-N-formylglycinamide (R04325, EC 2.1.2.2). Catalysed by phosphoribosylglycinamide formyltransferase 1: purN (RCAP_rcc01489).
4. 5'-Phosphoribosyl-N-formylglycinamide => 2-(Formamido)-N1-(5'-phosphoribosyl)acetamidine. ATP + 5'-Phosphoribosyl-N-formylglycinamide + L-Glutamine + H2O <=> ADP + Orthophosphate + 2-(Formamido)-N1-(5'-phosphoribosyl)acetamidine + L-Glutamate (R04463, EC 6.3.5.3). Catalysed by phosphoribosylformylglycinamidine synthase subunit PurS: purS (RCAP_rcc02169); phosphoribosylformylglycinamidine synthase subunit PurQ / glutaminase: purQ (RCAP_rcc02168); phosphoribosylformylglycinamidine synthase subunit PurL: purL (RCAP_rcc00549).
5. 2-(Formamido)-N1-(5'-phosphoribosyl)acetamidine => Aminoimidazole ribotide. ATP + 2-(Formamido)-N1-(5'-phosphoribosyl)acetamidine <=> ADP + Orthophosphate + Aminoimidazole ribotide (R04208, EC 6.3.3.1). Catalysed by phosphoribosylformylglycinamidine cyclo-ligase: purM (RCAP_rcc01488).
6. Aminoimidazole ribotide => 5-Carboxyamino-1-(5-phospho-D-ribosyl)imidazole. ATP + Aminoimidazole ribotide + HCO3- <=> ADP + Orthophosphate + 5-Carboxyamino-1-(5-phospho-D-ribosyl)imidazole (R07404, EC 6.3.4.18). Catalysed by 5-(carboxyamino)imidazole ribonucleotide synthase: purK (RCAP_rcc02821).
7. 5-Carboxyamino-1-(5-phospho-D-ribosyl)imidazole <=> 1-(5-Phospho-D-ribosyl)-5-amino-4-imidazolecarboxylate (R07405, EC 5.4.99.18). Catalysed by 5-(carboxyamino)imidazole ribonucleotide mutase: purE (RCAP_rcc02820).
8. 1-(5-Phospho-D-ribosyl)-5-amino-4-imidazolecarboxylate <=> 1-(5'-Phosphoribosyl)-5-amino-4-(N-succinocarboxamide)-imidazole. ATP + 1-(5-Phospho-D-ribosyl)-5-amino-4-imidazolecarboxylate + L-Aspartate <=> ADP + Orthophosphate + 1-(5'-Phosphoribosyl)-5-amino-4-(N-succinocarboxamide)-imidazole (R04591, EC 6.3.2.6). Catalysed by phosphoribosylaminoimidazole-succinocarboxamide synthase: purC (RCAP_rcc02170).
9. 1-(5'-Phosphoribosyl)-5-amino-4-(N-succinocarboxamide)-imidazole <=> 1-(5'-Phosphoribosyl)-5-amino-4-imidazolecarboxamide. 1-(5'-Phosphoribosyl)-5-amino-4-(N-succinocarboxamide)-imidazole <=> Fumarate + 1-(5'-Phosphoribosyl)-5-amino-4-imidazolecarboxamide (R04559, EC 4.3.2.2). Catalysed by adenylosuccinate lyase: purB (RCAP_rcc02157).
10. 1-(5'-Phosphoribosyl)-5-amino-4-imidazolecarboxamide => 1-(5'-Phosphoribosyl)-5-formamido-4-imidazolecarboxamide. 10-Formyltetrahydrofolate + 1-(5'-Phosphoribosyl)-5-amino-4-imidazolecarboxamide <=> Tetrahydrofolate + 1-(5'-Phosphoribosyl)-5-formamido-4-imidazolecarboxamide (R04560, EC 2.1.2.3). Catalysed by phosphoribosylaminoimidazolecarboxamide formyltransferase / IMP cyclohydrolase: purH (RCAP_rcc00271).
11. 1-(5'-Phosphoribosyl)-5-formamido-4-imidazolecarboxamide <=> IMP. IMP + H2O <=> 1-(5'-Phosphoribosyl)-5-formamido-4-imidazolecarboxamide (R01127, EC 3.5.4.10). Catalysed by phosphoribosylaminoimidazolecarboxamide formyltransferase / IMP cyclohydrolase: purH.

[Adenine ribonucleotide degradation, AMP => Urate (module M00958, complete in this genome)]
1. AMP => IMP. Reaction R00181. No gene is listed for this step.
2. IMP => Inosine. IMP + H2O <=> Inosine + Orthophosphate (R01126, EC 3.1.3.5). Catalysed by 5'/3'-nucleotidase: surE (RCAP_rcc02425); 5'-nucleotidase / UDP-sugar diphosphatase: ushA (RCAP_rcc02617).
3. From the substrate of step 1: AMP => Adenosine. AMP + H2O <=> Adenosine + Orthophosphate (R00183, EC 3.1.3.5). Catalysed by 5'/3'-nucleotidase: surE; 5'-nucleotidase / UDP-sugar diphosphatase: ushA.
4. Adenosine => Inosine. Adenosine + H2O <=> Inosine + Ammonia (R01560, EC 3.5.4.4). Catalysed by purine-nucleoside/S-methyl-5'-thioadenosine phosphorylase / adenosine deaminase: RCAP_rcc02805.
5. Inosine <=> Hypoxanthine. Inosine + Orthophosphate <=> Hypoxanthine + alpha-D-Ribose 1-phosphate (R01863, EC 2.4.2.1). Catalysed by purine-nucleoside phosphorylase: punA (RCAP_rcc03236); purine-nucleoside/S-methyl-5'-thioadenosine phosphorylase / adenosine deaminase: RCAP_rcc02805.
6. Hypoxanthine => Xanthine. Hypoxanthine + NAD+ + H2O <=> Xanthine + NADH + H+ (R01768, EC 1.17.1.4). Catalysed by xanthine dehydrogenase small subunit: xdhA (RCAP_rcc00792); xanthine dehydrogenase large subunit: xdhB (RCAP_rcc00791).
7. Xanthine => Urate. Xanthine + NAD+ + H2O <=> Urate + NADH + H+ (R02103, EC 1.17.1.4). Catalysed by xanthine dehydrogenase small subunit: xdhA; xanthine dehydrogenase large subunit: xdhB.

[Guanine ribonucleotide biosynthesis, IMP => GDP,GTP (module M00050, complete in this genome)]
1. IMP => Xanthosine 5'-phosphate. IMP + NAD+ + H2O <=> Xanthosine 5'-phosphate + NADH + H+ (R01130, EC 1.1.1.205). Catalysed by IMP dehydrogenase: guaB (RCAP_rcc01915).
2. Xanthosine 5'-phosphate => GMP. ATP + Xanthosine 5'-phosphate + Ammonia <=> AMP + Diphosphate + GMP (R01230, EC 6.3.5.2). Catalysed by GMP synthase (glutamine-hydrolysing): guaA1 (RCAP_rcc01858). Alternatively: ATP + Xanthosine 5'-phosphate + L-Glutamine + H2O <=> AMP + Diphosphate + GMP + L-Glutamate (R01231, EC 6.3.5.2). Catalysed by GMP synthase (glutamine-hydrolysing): guaA1.
3. GMP <=> GDP. ATP + GMP <=> ADP + GDP (R00332, EC 2.7.4.8). Catalysed by guanylate kinase: gmk (RCAP_rcc01847).
4. GDP <=> GTP. ATP + GDP <=> ADP + GTP (R00330, EC 2.7.4.6). Catalysed by nucleoside-diphosphate kinase: ndk (RCAP_rcc01720).

[Adenine ribonucleotide biosynthesis, IMP => ADP,ATP (module M00049, complete in this genome)]
1. IMP => N6-(1,2-Dicarboxyethyl)-AMP. GTP + IMP + L-Aspartate <=> GDP + Orthophosphate + N6-(1,2-Dicarboxyethyl)-AMP (R01135, EC 6.3.4.4). Catalysed by adenylosuccinate synthase: purA (RCAP_rcc00752).
2. N6-(1,2-Dicarboxyethyl)-AMP => AMP. N6-(1,2-Dicarboxyethyl)-AMP <=> Fumarate + AMP (R01083, EC 4.3.2.2). Catalysed by adenylosuccinate lyase: purB.
3. AMP <=> ADP. ATP + AMP <=> 2 ADP (R00127, EC 2.7.4.3). Catalysed by adenylate kinase: adk (RCAP_rcc00323).
4. ADP <=> ATP. ATP + NDP <=> ADP + Nucleoside triphosphate (R00331, EC 2.7.4.6). Catalysed by nucleoside-diphosphate kinase: ndk.

[Guanine ribonucleotide degradation, GMP => Urate (module M00959, complete in this genome)]
1. GMP => Guanosine. GMP + H2O <=> Guanosine + Orthophosphate (R01227, EC 3.1.3.5). Catalysed by 5'/3'-nucleotidase: surE; 5'-nucleotidase / UDP-sugar diphosphatase: ushA.
2. Guanosine <=> Guanine. Guanosine + Orthophosphate <=> Guanine + alpha-D-Ribose 1-phosphate (R02147, EC 2.4.2.1). Catalysed by purine-nucleoside phosphorylase: punA; purine-nucleoside/S-methyl-5'-thioadenosine phosphorylase / adenosine deaminase: RCAP_rcc02805.
3. Guanine => Xanthine. Guanine + H2O <=> Xanthine + Ammonia (R01676, EC 3.5.4.3). Catalysed by guanine deaminase: guaD (RCAP_rcc00876).
4. Xanthine => Urate. Reaction R02103 (xdhA, xdhB), as in step 7 of module M00958.

[Deoxyribonucleotide biosynthesis, ADP/GDP/CDP/UDP => dATP/dGTP/dCTP/dUTP (module M00053, partly present)]
1. ADP => dADP. dADP + Thioredoxin disulfide + H2O <=> Thioredoxin + ADP (R02017, EC 1.17.4.1). Catalysed by ribonucleoside-diphosphate reductase alpha chain: nrdJ1 (RCAP_rcc00600), nrdJ2 (RCAP_rcc01462).
2. dADP <=> dATP. ATP + dADP <=> ADP + dATP (R01137, EC 2.7.4.6). Catalysed by nucleoside-diphosphate kinase: ndk.
3. New starting compound: GDP => dGDP. dGDP + Thioredoxin disulfide + H2O <=> GDP + Thioredoxin (R02019, EC 1.17.4.1). Catalysed by ribonucleoside-diphosphate reductase alpha chain: nrdJ1, nrdJ2.
4. dGDP <=> dGTP. ATP + dGDP <=> ADP + dGTP (R01857, EC 2.7.4.6). Catalysed by nucleoside-diphosphate kinase: ndk.
5. New starting compound: CDP => dCDP. dCDP + Thioredoxin disulfide + H2O <=> Thioredoxin + CDP (R02024, EC 1.17.4.1). Catalysed by ribonucleoside-diphosphate reductase alpha chain: nrdJ1, nrdJ2.
6. dCDP => dCTP. ATP + dCDP <=> ADP + dCTP (R02326, EC 2.7.4.6). Catalysed by nucleoside-diphosphate kinase: ndk.
7. New starting compound: UDP => dUDP. dUDP + Thioredoxin disulfide + H2O <=> Thioredoxin + UDP (R02018, EC 1.17.4.1). Catalysed by ribonucleoside-diphosphate reductase alpha chain: nrdJ1, nrdJ2.
8. dUDP => dUTP. ATP + dUDP <=> ADP + dUTP (R02331, EC 2.7.4.6). Catalysed by nucleoside-diphosphate kinase: ndk.

[Further reactions]
- 5-Hydroxyisourate => 5-Hydroxy-2-oxo-4-ureido-2,5-dihydro-1H-imidazole-5-carboxylate. 5-Hydroxyisourate + H2O <=> 5-Hydroxy-2-oxo-4-ureido-2,5-dihydro-1H-imidazole-5-carboxylate (R06601, EC 3.5.2.17). Catalysed by 5-hydroxyisourate hydrolase: RCAP_rcc02612.
- (S)-Allantoin <=> Allantoate. (S)-Allantoin + H2O <=> Allantoate (R02425, EC 3.5.2.5). Catalysed by allantoinase: RCAP_rcc02613.
- D-Ribose 5-phosphate => 5-Phospho-alpha-D-ribose 1-diphosphate. ATP + D-Ribose 5-phosphate <=> AMP + 5-Phospho-alpha-D-ribose 1-diphosphate (R01049, EC 2.7.6.1). Catalysed by ribose-phosphate pyrophosphokinase: prs (RCAP_rcc02823).
- 1-(5'-Phosphoribosyl)-5-amino-4-imidazolecarboxamide <=> 5-Amino-4-imidazolecarboxyamide. 1-(5'-Phosphoribosyl)-5-amino-4-imidazolecarboxamide + Diphosphate <=> 5-Amino-4-imidazolecarboxyamide + 5-Phospho-alpha-D-ribose 1-diphosphate (R04378, EC 2.4.2.7). Catalysed by adenine phosphoribosyltransferase: apt (RCAP_rcc03092).
- AMP => Adenine. AMP + H2O <=> Adenine + D-Ribose 5-phosphate (R00182, EC 3.2.2.4). Catalysed by AMP nucleosidase: amn (RCAP_rcc00250).
- Adenine => Hypoxanthine. Adenine + H2O <=> Hypoxanthine + Ammonia (R01244, EC 3.5.4.2). Catalysed by adenine deaminase: ade (RCAP_rcc00251).
- Hypoxanthine => IMP. IMP + Diphosphate <=> Hypoxanthine + 5-Phospho-alpha-D-ribose 1-diphosphate (R01132, EC 2.4.2.8). Catalysed by hypoxanthine phosphoribosyltransferase: hpt (RCAP_rcc01790).
- Adenine <=> Deoxyadenosine. Deoxyadenosine + Orthophosphate <=> Adenine + 2-Deoxy-D-ribose 1-phosphate (R02557, EC 2.4.2.1). Catalysed by purine-nucleoside phosphorylase: punA.
- dAMP <=> dADP. ATP + dAMP <=> ADP + dADP (R01547, EC 2.7.4.3). Catalysed by adenylate kinase: adk.
- dAMP <=> Deoxyadenosine. dAMP + H2O <=> Deoxyadenosine + Orthophosphate (R02088, EC 3.1.3.5, 3.1.3.89). Catalysed by 5'/3'-nucleotidase: surE; 5'-nucleotidase: RCAP_rcc00048; 5'-nucleotidase / UDP-sugar diphosphatase: ushA.
- Deoxyinosine <=> Hypoxanthine. Deoxyinosine + Orthophosphate <=> Hypoxanthine + 2-Deoxy-D-ribose 1-phosphate (R02748, EC 2.4.2.1). Catalysed by purine-nucleoside phosphorylase: punA.
- AMP <=> Adenine. AMP + Diphosphate <=> Adenine + 5-Phospho-alpha-D-ribose 1-diphosphate (R00190, EC 2.4.2.7). Catalysed by adenine phosphoribosyltransferase: apt.
- Adenosine <=> Adenine. Adenosine + Orthophosphate <=> Adenine + alpha-D-Ribose 1-phosphate (R01561, EC 2.4.2.1). Catalysed by purine-nucleoside phosphorylase: punA; purine-nucleoside/S-methyl-5'-thioadenosine phosphorylase / adenosine deaminase: RCAP_rcc02805.
- Xanthine => Xanthosine 5'-phosphate. Xanthosine 5'-phosphate + Diphosphate <=> Xanthine + 5-Phospho-alpha-D-ribose 1-diphosphate (R02142, EC 2.4.2.22, 2.4.2.8). Catalysed by hypoxanthine phosphoribosyltransferase: hpt; xanthine phosphoribosyltransferase: gpt (RCAP_rcc02352).
- Xanthosine 5'-phosphate => Xanthosine. Xanthosine 5'-phosphate + H2O <=> Xanthosine + Orthophosphate (R02719, EC 3.1.3.5). Catalysed by 5'/3'-nucleotidase: surE; 5'-nucleotidase / UDP-sugar diphosphatase: ushA.
- Xanthosine <=> Xanthine. Xanthosine + Orthophosphate <=> Xanthine + alpha-D-Ribose 1-phosphate (R02297, EC 2.4.2.1). Catalysed by purine-nucleoside phosphorylase: punA.
- (S)-Allantoin <=> (R)(-)-Allantoin (R03925, EC 5.1.99.3). Catalysed by allantoin racemase: hyuE (RCAP_rcc02447).
- (S)-Ureidoglycine => (S)-Ureidoglycolate. (S)-Ureidoglycine + H2O <=> (S)-Ureidoglycolate + Ammonia (R05554, EC 3.5.3.26). Catalysed by (S)-ureidoglycine aminohydrolase: RCAP_rcc02614.
- (S)-Ureidoglycolate <=> Urea + Glyoxylate. (S)-Ureidoglycolate <=> Glyoxylate + Urea (R00776, EC 4.3.2.3). Catalysed by ureidoglycolate lyase: allA (RCAP_rcc02030).
- Urea => HCO3- + Ammonia. Urea + 2 H2O <=> HCO3- + 2 Ammonia (R13420, EC 3.5.1.5). Catalysed by urease subunit alpha: ureC (RCAP_rcc01220); urease subunit beta: ureB (RCAP_rcc01219); urease subunit gamma: ureA (RCAP_rcc01218).
- ATP => AMP. ATP + H2O <=> AMP + Diphosphate (R00087, EC 3.6.1.9). Catalysed by nucleoside triphosphate diphosphatase: RCAP_rcc01779.
- ATP => 3',5'-Cyclic AMP. ATP <=> 3',5'-Cyclic AMP + Diphosphate (R00089, EC 4.6.1.1). Catalysed by adenylate cyclase: RCAP_rcc01360.
- ATP => dATP. ATP + Formate <=> dATP + CO2 + H2O (R11634, EC 1.1.98.6). Catalysed by ribonucleoside-triphosphate reductase (formate): nrdD (RCAP_rcc03342).
- Guanine => GMP. GMP + Diphosphate <=> Guanine + 5-Phospho-alpha-D-ribose 1-diphosphate (R01229, EC 2.4.2.22, 2.4.2.8). Catalysed by hypoxanthine phosphoribosyltransferase: hpt; xanthine phosphoribosyltransferase: gpt.
- dGTP => dGMP. dGTP + H2O <=> dGMP + Diphosphate (R01855, EC 3.6.1.-). Catalysed by XTP/dITP diphosphohydrolase: RCAP_rcc03491.
- dGMP <=> Deoxyguanosine. dGMP + H2O <=> Deoxyguanosine + Orthophosphate (R01968, EC 3.1.3.5, 3.1.3.89). Catalysed by 5'/3'-nucleotidase: surE; 5'-nucleotidase: RCAP_rcc00048; 5'-nucleotidase / UDP-sugar diphosphatase: ushA.
- dGMP <=> dGDP. ATP + dGMP <=> ADP + dGDP (R02090, EC 2.7.4.8). Catalysed by guanylate kinase: gmk.
- N6-Succino-2-amino-2'-deoxyadenylate => dZMP. N6-Succino-2-amino-2'-deoxyadenylate <=> dZMP + Fumarate (R12851, EC 4.3.2.2). Catalysed by adenylosuccinate lyase: purB.
- dZMP => dZDP. dZMP + ATP <=> dZDP + ADP (R12852, EC 2.7.4.8). Catalysed by guanylate kinase: gmk.
- dZDP => dZTP. dZDP + ATP <=> dZTP + ADP (R12853, EC 2.7.4.6). Catalysed by nucleoside-diphosphate kinase: ndk.
- Deoxyguanosine <=> Guanine. Deoxyguanosine + Orthophosphate <=> Guanine + 2-Deoxy-D-ribose 1-phosphate (R01969, EC 2.4.2.1). Catalysed by purine-nucleoside phosphorylase: punA.
- dGTP => Deoxyguanosine. dGTP + H2O <=> Deoxyguanosine + Triphosphate (R01856, EC 3.1.5.1). Catalysed by dGTPase: dgt (RCAP_rcc02324).
- GTP => GMP. GTP + H2O <=> GMP + Diphosphate (R00426, EC 3.6.1.9). Catalysed by nucleoside triphosphate diphosphatase: RCAP_rcc01779.
- GTP => Guanosine 3'-diphosphate 5'-triphosphate. ATP + GTP <=> AMP + Guanosine 3'-diphosphate 5'-triphosphate (R00429, EC 2.7.6.5). Catalysed by GTP diphosphokinase / guanosine-3',5'-bis(diphosphate) 3'-diphosphatase: spoT (RCAP_rcc03317).
- Guanosine 3'-diphosphate 5'-triphosphate <=> Guanosine 3',5'-bis(diphosphate). Guanosine 3'-diphosphate 5'-triphosphate + H2O <=> Guanosine 3',5'-bis(diphosphate) + Orthophosphate (R03409, EC 3.6.1.11, 3.6.1.40). Catalysed by exopolyphosphatase / guanosine-5'-triphosphate,3'-diphosphate pyrophosphatase: ppx (RCAP_rcc00809), gppA (RCAP_rcc01617).
- Guanosine 3',5'-bis(diphosphate) <=> GDP. Guanosine 3',5'-bis(diphosphate) + H2O <=> GDP + Diphosphate (R00336, EC 3.1.7.2). Catalysed by GTP diphosphokinase / guanosine-3',5'-bis(diphosphate) 3'-diphosphatase: spoT.
- GTP => 3',5'-Cyclic GMP. GTP <=> 3',5'-Cyclic GMP + Diphosphate (R00434, EC 4.6.1.1). Catalysed by adenylate cyclase: RCAP_rcc01360.
- GTP => dGTP. GTP + Formate <=> dGTP + CO2 + H2O (R11633, EC 1.1.98.6). Catalysed by ribonucleoside-triphosphate reductase (formate): nrdD.
- IDP <=> ITP. ATP + IDP <=> ADP + ITP (R00722, EC 2.7.4.6). Catalysed by nucleoside-diphosphate kinase: ndk.
- ITP => IMP. ITP + H2O <=> IMP + Diphosphate (R00720, EC 3.6.1.66). Catalysed by XTP/dITP diphosphohydrolase: RCAP_rcc03491; nucleoside triphosphate diphosphatase: RCAP_rcc01779.
- ADP-ribose => D-Ribose 5-phosphate. ADP-ribose + H2O <=> AMP + D-Ribose 5-phosphate (R01054, EC 3.6.1.13, 3.6.1.-). Catalysed by ADP-ribose diphosphatase: nudF (RCAP_rcc02956).
- alpha-D-Ribose 1-phosphate <=> D-Ribose 5-phosphate (R01057, EC 5.4.2.2, 5.4.2.7). Catalysed by phosphoglucomutase: pgm (RCAP_rcc01837); phosphopentomutase: deoB (RCAP_rcc00446).
- XTP => Xanthosine 5'-phosphate. XTP + H2O <=> Xanthosine 5'-phosphate + Diphosphate (R02720, EC 3.6.1.66). Catalysed by XTP/dITP diphosphohydrolase: RCAP_rcc03491.
- dIDP <=> dITP. ATP + dIDP <=> ADP + dITP (R03530, EC 2.7.4.6). Catalysed by nucleoside-diphosphate kinase: ndk.
- dITP => 2'-Deoxyinosine 5'-phosphate. dITP + H2O <=> 2'-Deoxyinosine 5'-phosphate + Diphosphate (R03531, EC 3.6.1.66). Catalysed by XTP/dITP diphosphohydrolase: RCAP_rcc03491.
- 2',3'-Cyclic AMP => 3'-AMP. 2',3'-Cyclic AMP + H2O <=> 3'-AMP (R03537, EC 3.1.4.16). Catalysed by 2',3'-cyclic-nucleotide 2'-phosphodiesterase: RCAP_rcc00881.
- 3'-AMP => Adenosine. 3'-AMP + H2O <=> Adenosine + Orthophosphate (R01562, EC 3.1.3.6). Catalysed by 5'/3'-nucleotidase: surE.
- 2',3'-Cyclic GMP => Guanosine 3'-phosphate. 2',3'-Cyclic GMP + H2O <=> Guanosine 3'-phosphate (R05135, EC 3.1.4.16). Catalysed by 2',3'-cyclic-nucleotide 2'-phosphodiesterase: RCAP_rcc00881.
- Guanosine 3'-phosphate => Guanosine. Guanosine 3'-phosphate + H2O <=> Guanosine + Orthophosphate (R02148, EC 3.1.3.6). Catalysed by 5'/3'-nucleotidase: surE.
- Sulfate => Adenylyl sulfate. ATP + Sulfate <=> Diphosphate + Adenylyl sulfate (R00529, EC 2.7.7.4). Catalysed by sulfate adenylyltransferase: sat (RCAP_rcc02816).

[Compounds on the reference map, across all species]
ATP; ADP; CO2; Ammonia; AMP; GDP; Glycine; DNA; GTP; RNA; Glyoxylate; 3'-Phosphoadenylyl sulfate; Adenosine 3',5'-bisphosphate; Sulfate; L-Glutamine; ITP; Urea; IDP; D-Ribose 5-phosphate; 5-Phospho-alpha-D-ribose 1-diphosphate; IMP; dATP; GMP; Adenine; Carbamoyl phosphate; dADP; Oxalate; Adenosine; Adenylyl sulfate; Guanine; Hypoxanthine; dGTP; HCO3-; Inosine; ADP-ribose; Deoxyguanosine; dAMP; dGDP; dGMP; Urate; Xanthine; Guanosine; Allantoate; Deoxyadenosine; 3',5'-Cyclic AMP; (S)-Ureidoglycolate; alpha-D-Ribose 1-phosphate; Xanthosine 5'-phosphate; XTP; Oxalureate; 3',5'-Cyclic GMP; Guanosine 3',5'-bis(diphosphate); P1,P4-Bis(5'-adenosyl)tetraphosphate; P1,P4-Bis(5'-guanosyl) tetraphosphate; dIDP; dITP; 3'-AMP; Oxamate; Xanthosine; (S)-Ureidoglycine; (R)(-)-Allantoin; (S)-Allantoin; 2',3'-Cyclic AMP; N-Formiminoglycine; 5-Phosphoribosylamine; Aminoimidazole ribotide; Adenosine tetraphosphate; Inosine 5'-tetraphosphate; N6-(1,2-Dicarboxyethyl)-AMP; 5'-Phosphoribosylglycinamide; 5-Amino-4-imidazolecarboxyamide; 5'-Phosphoribosyl-N-formylglycinamide; P1,P4-Bis(5'-xanthosyl) tetraphosphate; Guanosine 3'-diphosphate 5'-triphosphate; 2-(Formamido)-N1-(5'-phosphoribosyl)acetamidine; 1-(5'-Phosphoribosyl)-5-amino-4-imidazolecarboxamide; 1-(5'-Phosphoribosyl)-5-formamido-4-imidazolecarboxamide; 1-(5-Phospho-D-ribosyl)-5-amino-4-imidazolecarboxylate; 1-(5'-Phosphoribosyl)-5-amino-4-(N-succinocarboxamide)-imidazole; 5-Aminoimidazole; Deoxyinosine; Urate-3-ribonucleoside; 5-Ureido-4-imidazole carboxylate; 5-Amino-4-imidazole carboxylate; Acetyl adenylate; Guanosine 3'-phosphate; 2',3'-Cyclic GMP; Imidazolone; 2'-Deoxyinosine 5'-phosphate; P1,P3-Bis(5'-adenosyl) triphosphate; 5'-Benzoylphosphoadenosine; 5'-Butyrylphosphoinosine; 5-Hydroxyisourate; 5-Hydroxy-2-oxo-4-ureido-2,5-dihydro-1H-imidazole-5-carboxylate; 5-Carboxyamino-1-(5-phospho-D-ribosyl)imidazole; N6-Succino-2-amino-2'-deoxyadenylate; dZMP; dZDP; dZTP; 8-Hydroxyadenine; 2,8-Dihydroxyadenine

[Modules complete in this genome]
- De novo purine biosynthesis, PRPP + glutamine => IMP (M00048)
- Adenine ribonucleotide biosynthesis, IMP => ADP,ATP (M00049)
- Guanine ribonucleotide biosynthesis, IMP => GDP,GTP (M00050)
- PRPP biosynthesis, ribose-5P => PRPP (M00005)
- Guanine ribonucleotide degradation, GMP => Urate (M00959)
- Adenine ribonucleotide degradation, AMP => Urate (M00958)

[Related pathways]
- Pentose phosphate pathway; Arginine biosynthesis; Alanine, aspartate and glutamate metabolism; Glycine, serine and threonine metabolism; Histidine metabolism; Glyoxylate and dicarboxylate metabolism; Thiamine metabolism; Riboflavin metabolism; Folate biosynthesis
